Organism: Trifolium pratense
Source: RedcloverCyc enzyme list, placed on PMN pathways by enzyme name (computationally predicted pathway/genome database)

Reactions in order:
1. UDP-α-D-glucose => H2O + UDP-4-dehydro-6-deoxy-α-D-glucose (EC 4.2.1.76)
   enzyme: UDP-glucose 4,6-dehydratase, encoded by TP57577_TGAC_V2_GENE16785, TP57577_TGAC_V2_GENE34997, TP57577_TGAC_V2_GENE16465, TP57577_TGAC_V2_GENE21364, TP57577_TGAC_V2_GENE11984
2. UDP-4-dehydro-6-deoxy-α-D-glucose <=> UDP-4-dehydro-β-L-rhamnose (EC 5.1.3)
   enzyme: UDP-4-dehydro-6-deoxy-alpha-D-glucose 3,5-epimerase, encoded by TP57577_TGAC_V2_GENE16785, TP57577_TGAC_V2_GENE34997, TP57577_TGAC_V2_GENE16465, TP57577_TGAC_V2_GENE21364, TP57577_TGAC_V2_GENE37626, TP57577_TGAC_V2_GENE11984, TP57577_TGAC_V2_GENE10970
3. UDP-4-dehydro-β-L-rhamnose + NADPH + H+ => UDP-β-L-rhamnose + NADP+ (EC 1.1.1)
   enzyme: UDP-4-keto-rhamnose-4-keto-reductase, encoded by TP57577_TGAC_V2_GENE16785, TP57577_TGAC_V2_GENE34997, TP57577_TGAC_V2_GENE16465, TP57577_TGAC_V2_GENE21364, TP57577_TGAC_V2_GENE37626, TP57577_TGAC_V2_GENE11984, TP57577_TGAC_V2_GENE10970

Genes (7): TP57577_TGAC_V2_GENE16785, TP57577_TGAC_V2_GENE34997, TP57577_TGAC_V2_GENE16465, TP57577_TGAC_V2_GENE21364, TP57577_TGAC_V2_GENE11984, TP57577_TGAC_V2_GENE37626, TP57577_TGAC_V2_GENE10970

This is the pathway UDP-β-L-rhamnose biosynthesis

Identifier: PWY-3261
Synonyms: UDP-L-rhamnose biosynthesis
Pathway class: UDP-sugar Biosynthesis
Part of: UDP-sugars interconversion
Evidence in the reference record: computational

Summary (from the reference record of this pathway):
General Information: L-Rhamnose is a component of the plant cell wall pectic polysaccharides rhamnogalacturonan I and rhamnogalacturonan II and is also present in diverse secondary metabolites incliding anthocyanins, flavonoids and triterpenoids. Rhamnosyl transferases have been shown to utilize UDP-β-L-rhamnose as the donor substrate [PMID 1939145, 15020741], although in mung bean (Vigna radiata), both dTDP-β-L-Rhamnose and UDP-β-L-rhamnose were reported to act as sugar donors for the rhamnosylation of flavonoids [PMID 13864832]. In general UDP-D-glucose is used in plants rather than dTDP-D-glucose as a precursor in the de novo synthesis of L-rhamnose. Pathway Characteristics: Although the biosynthesis of UDP-L-rhamnose from UDP-D-glucose in Arabidopsis is thought to occur in one step through trifunctional enzymes (see reaction UDP-α-D-glucose + NADPH + H+ = UDP-L-rhamnose + NADP+ + H2O) [PMID 11554483], a second route has been postulated which presumes two enzymatic steps: first the conversion of UDP-D-glucose into UDP-4-keto-6-deoxy-L-mannose via an unidentified UDP-D-glucose-4,6-dehydratase followed by a final conversion to UDP-L-rhamnose via NRS/ER, an enzyme which has been shown to be able to catalyse in vitro the conversion of UDP-4-keto-6-deoxy-L-mannose into UDP-L-rhamnose [PMID 15020741]. To date RHM1 (a paralog of MUM4 which has been postulated to have the trifunctional activity mention hereabove) has been shown to possess a dehydratase domain that can catalyze the conversion of UDP-D-glucose into the reaction intermediate UDP-4-dehydro-6-deoxy-D-glucose; the enzyme could not however be fully expressed in E. coli [PMID 16766693].
